Organism: Jiangella asiatica. Proteins placed by automatic annotation (unreviewed entries).

Sub-pathway: chorismate from D-erythrose 4-phosphate and phosphoenolpyruvate
Step 1 of 7: 3-deoxy-7-phosphoheptulonate synthase (EC 2.5.1.54). Genes: E1269_28535 (A0A4R5CIB9), E1269_02785 (A0A4V2Z429)
  D-erythrose 4-phosphate + phosphoenolpyruvate + H2O = 7-phospho-2-dehydro-3-deoxy-D-arabino-heptonate + phosphate [RHEA:14717]
Step 2 of 7: 3-dehydroquinate synthase (EC 4.2.3.4). Genes: aroB (E1269_08200, A0A4R5DJS5)
  7-phospho-2-dehydro-3-deoxy-D-arabino-heptonate = 3-dehydroquinate + phosphate [RHEA:21968]
Step 3 of 7: 3-dehydroquinate dehydratase (EC 4.2.1.10). Genes: aroQ (E1269_08220, A0A4R5DJW6)
  3-dehydroquinate = 3-dehydroshikimate + H2O [RHEA:21096]
Step 5 of 7: shikimate kinase (EC 2.7.1.71). Genes: aroK (E1269_08195, A0A4R5DEN9)
  shikimate + ATP = 3-phosphoshikimate + ADP + H(+) [RHEA:13121]
Step 6 of 7: 3-phosphoshikimate 1-carboxyvinyltransferase (EC 2.5.1.19). Genes: aroA (E1269_02155, A0A4R5DRL0)
  3-phosphoshikimate + phosphoenolpyruvate = 5-O-(1-carboxyvinyl)-3-phosphoshikimate + phosphate [RHEA:21256]
Step 7 of 7: chorismate synthase (EC 4.2.3.5). Genes: aroC (E1269_08190, A0A4V2Z3C7)
  5-O-(1-carboxyvinyl)-3-phosphoshikimate = chorismate + phosphate [RHEA:21020]

Pathway: chorismate biosynthesis (metabolic intermediate biosynthesis) in Jiangella asiatica.
